Methionine Metabolism in Porphyromonas catoniae ATCC 51270
Subsystem of EMBL GEMs Porphyromonas catoniae ATCC 51270, a genome-scale metabolic model of Porphyromonas catoniae ATCC 51270. It holds 6 reactions and 2 genes.
The model file names no subsystems; reactions are grouped by the subsystem or pathway that their identifiers have in BiGG, VMH, KEGG or MetaCyc, so a group may be only a fragment of its pathway.

1. Cytosine 5 methyltransferase (CYTOM), EC 2.1.1.37
   S-Adenosyl-L-methionine + Cytosine <-> S-Adenosyl-L-homocysteine + H+ + 5-Methylcytosine  (cytosol)

2. Methionine adenosyltransferase (METAT), EC 2.5.1.6
   ATP + H2O + L-Methionine -> S-Adenosyl-L-methionine + Phosphate + Diphosphate  (cytosol)
   Genes: WP_044168710.1

3. Methionine oxidation (spontaneous) (METOX1s)
   Hydrogen peroxide + L-Methionine -> H2O + L-Methionine Sulfoxide  (cytosol)
   Genes: none (spontaneous)

4. L-methionine-S-oxide reductase (METSOXR1), EC 1.8.4.14
   L-Methionine Sulfoxide + Reduced thioredoxin -> H2O + L-Methionine + Oxidized thioredoxin  (cytosol)
   Genes: WP_044168252.1

5. Methionine oxidation 2 (spontaneous) (METOX2s)
   Hydrogen peroxide + L-Methionine -> H2O + L-methionine-R-sulfoxide  (cytosol)
   Genes: none (spontaneous)

6. L-methionine-R-sulfoxide reductase (METSOXR2), EC 1.8.4.14
   L-methionine-R-sulfoxide + Reduced thioredoxin -> H2O + L-Methionine + Oxidized thioredoxin  (cytosol)
   Genes: WP_044168252.1

Genes: WP_044168710.1, WP_044168252.1